# Cellular respiration > oxidative phosphorylation > ATP synthase complex > membrane MF0 subcomplex

Organism: Glycine max
Source: MapMan bin assignment (PLAZA 5.0)

Cellular respiration > oxidative phosphorylation > ATP synthase complex > membrane MF0 subcomplex > subunit b (1):
LOC121173861

Cellular respiration > oxidative phosphorylation > ATP synthase complex > membrane MF0 subcomplex > subunit d (2):
LOC100306184, LOC100500032

Cellular respiration > oxidative phosphorylation > ATP synthase complex > membrane MF0 subcomplex > subunit g (3):
LOC100306205, LOC100499783, LOC100791332

Cellular respiration > oxidative phosphorylation > ATP synthase complex > membrane MF0 subcomplex > subunit ATP6 (4):
- LOC100306247 (ATP synthase-like protein)
- LOC100306502 (uncharacterized LOC100306502)
- LOC100778481 (uncharacterized LOC100778481)
- LOC100784597 (uncharacterized LOC100784597)

Identifier: 2.4.6.1
Parent bin: Cellular respiration > oxidative phosphorylation > ATP synthase complex
Child terms with annotated genes: Cellular respiration > oxidative phosphorylation > ATP synthase complex > membrane MF0 subcomplex > subunit b (1); Cellular respiration > oxidative phosphorylation > ATP synthase complex > membrane MF0 subcomplex > subunit d (2); Cellular respiration > oxidative phosphorylation > ATP synthase complex > membrane MF0 subcomplex > subunit g (3); Cellular respiration > oxidative phosphorylation > ATP synthase complex > membrane MF0 subcomplex > subunit ATP6 (4)
